Pathway: Novobiocin biosynthesis - Pseudomonas rhodesiae
KEGG pathway prx00401
Organism: Pseudomonas rhodesiae (Prokaryotes > Bacteria > other Gammaproteobacteria > Pseudomonas)
Derived from the reference map by orthology, which does not show that the pathway is active here.
Class: Metabolism > Biosynthesis of other secondary metabolites

Reactions:
- L-Tyrosine <=> 3-(4-Hydroxyphenyl)pyruvate. L-Tyrosine + 2-Oxoglutarate <=> 3-(4-Hydroxyphenyl)pyruvate + L-Glutamate (R00734, EC 2.6.1.1, 2.6.1.57, 2.6.1.9). Catalysed by aspartate aminotransferase: HRH33_17845; aspartate aminotransferase: HRH33_19380; histidinol-phosphate aminotransferase: HRH33_05360, HRH33_09030, HRH33_22355; aromatic-amino-acid transaminase: HRH33_18260.
- Prephenate => 3-(4-Hydroxyphenyl)pyruvate. Prephenate + NAD+ <=> 3-(4-Hydroxyphenyl)pyruvate + CO2 + NADH + H+ (R01728, EC 1.3.1.12). Catalysed by cyclohexadieny/prephenate dehydrogenase / 3-phosphoshikimate 1-carboxyvinyltransferase: HRH33_09035.
